Valine, leucine and isoleucine biosynthesis - Solibacillus sp. R5-41
KEGG pathway sob00290
Organism: Solibacillus sp. R5-41 (Prokaryotes > Bacteria > Bacilli > Solibacillus)
The steps and any description are KEGG's general ones. This genome's genes are matched to them by orthology.
Class: Metabolism > Amino acid metabolism

[Valine/isoleucine biosynthesis, pyruvate => valine / 2-oxobutanoate => isoleucine (module M00019, complete in this genome)]
Step 1: Pyruvate => (S)-2-Acetolactate. (S)-2-Acetolactate + CO2 <=> 2 Pyruvate (R00226, EC 2.2.1.6). Catalysed by acetolactate synthase I/II/III large subunit: ilvB (CSE16_10965); acetolactate synthase I/III small subunit: CSE16_10960.
Step 2: (S)-2-Acetolactate <=> 3-Hydroxy-3-methyl-2-oxobutanoic acid (R05071, EC 1.1.1.86). Catalysed by ketol-acid reductoisomerase: CSE16_10955.
Step 3: 3-Hydroxy-3-methyl-2-oxobutanoic acid <=> (R)-2,3-Dihydroxy-3-methylbutanoate. (R)-2,3-Dihydroxy-3-methylbutanoate + NADP+ <=> 3-Hydroxy-3-methyl-2-oxobutanoic acid + NADPH + H+ (R04440, EC 1.1.1.86). Catalysed by ketol-acid reductoisomerase: CSE16_10955.
* Alternative to steps 2-3: (S)-2-Acetolactate => (R)-2,3-Dihydroxy-3-methylbutanoate. (R)-2,3-Dihydroxy-3-methylbutanoate + NADP+ <=> (S)-2-Acetolactate + NADPH + H+ (R04439, EC 1.1.1.86). Catalysed by ketol-acid reductoisomerase: CSE16_10955.
Step 4: (R)-2,3-Dihydroxy-3-methylbutanoate => 3-Methyl-2-oxobutanoic acid. (R)-2,3-Dihydroxy-3-methylbutanoate <=> 3-Methyl-2-oxobutanoic acid + H2O (R04441, EC 4.2.1.9). Catalysed by dihydroxy-acid dehydratase: ilvD (CSE16_10970).
Step 5: 3-Methyl-2-oxobutanoic acid => L-Valine. L-Valine + 2-Oxoglutarate <=> 3-Methyl-2-oxobutanoic acid + L-Glutamate (R01214, EC 2.6.1.42). Catalysed by branched-chain amino acid aminotransferase: CSE16_05430.
Step 6: New starting compound: 2-Oxobutanoate => (S)-2-Aceto-2-hydroxybutanoate. Pyruvate + 2-Oxobutanoate <=> (S)-2-Aceto-2-hydroxybutanoate + CO2 (R08648, EC 2.2.1.6). Catalysed by acetolactate synthase I/II/III large subunit: ilvB; acetolactate synthase I/III small subunit: CSE16_10960.
Step 7: (S)-2-Aceto-2-hydroxybutanoate <=> (R)-3-Hydroxy-3-methyl-2-oxopentanoate (R05069, EC 1.1.1.86). Catalysed by ketol-acid reductoisomerase: CSE16_10955.
Step 8: (R)-3-Hydroxy-3-methyl-2-oxopentanoate <=> (R)-2,3-Dihydroxy-3-methylpentanoate. (R)-2,3-Dihydroxy-3-methylpentanoate + NADP+ <=> (R)-3-Hydroxy-3-methyl-2-oxopentanoate + NADPH + H+ (R05068, EC 1.1.1.86). Catalysed by ketol-acid reductoisomerase: CSE16_10955.
Step 9: (R)-2,3-Dihydroxy-3-methylpentanoate => (S)-3-Methyl-2-oxopentanoic acid. (R)-2,3-Dihydroxy-3-methylpentanoate <=> (S)-3-Methyl-2-oxopentanoic acid + H2O (R05070, EC 4.2.1.9). Catalysed by dihydroxy-acid dehydratase: ilvD.
Step 10: (S)-3-Methyl-2-oxopentanoic acid => L-Isoleucine. L-Isoleucine + 2-Oxoglutarate <=> (S)-3-Methyl-2-oxopentanoic acid + L-Glutamate (R02199, EC 2.6.1.42). Catalysed by branched-chain amino acid aminotransferase: CSE16_05430.

[Leucine biosynthesis, 2-oxoisovalerate => 2-oxoisocaproate (module M00432, complete in this genome)]
Step 1: 3-Methyl-2-oxobutanoic acid + Acetyl-CoA => alpha-Isopropylmalate. alpha-Isopropylmalate + CoA <=> Acetyl-CoA + 3-Methyl-2-oxobutanoic acid + H2O (R01213, EC 2.3.3.13). Catalysed by 2-isopropylmalate synthase: CSE16_10950, CSE16_11495.
Step 2: alpha-Isopropylmalate <=> (2R,3S)-3-Isopropylmalate. alpha-Isopropylmalate <=> 2-Isopropylmaleate + H2O (R03968, EC 4.2.1.33). Catalysed by 3-isopropylmalate/(R)-2-methylmalate dehydratase large subunit: leuC (CSE16_10940); 3-isopropylmalate/(R)-2-methylmalate dehydratase small subunit: leuD (CSE16_10935). Then: (2R,3S)-3-Isopropylmalate <=> 2-Isopropylmaleate + H2O (R04001, EC 4.2.1.33). Catalysed by 3-isopropylmalate/(R)-2-methylmalate dehydratase large subunit: leuC; 3-isopropylmalate/(R)-2-methylmalate dehydratase small subunit: leuD.
Step 3: (2R,3S)-3-Isopropylmalate => 4-Methyl-2-oxopentanoate. (2R,3S)-3-Isopropylmalate + NAD+ <=> (2S)-2-Isopropyl-3-oxosuccinate + NADH + H+ (R04426, EC 1.1.1.85). Catalysed by 3-isopropylmalate dehydrogenase: leuB (CSE16_10945). Then: 4-Methyl-2-oxopentanoate + CO2 <=> (2S)-2-Isopropyl-3-oxosuccinate (R01652). Non-enzymatic.

[Isoleucine biosynthesis, pyruvate => 2-oxobutanoate (module M00535, partly present)]
Step 1: Pyruvate => (R)-2-Methylmalate. Reaction R07399. No gene is listed for this step.
Step 2: (R)-2-Methylmalate => 2-Methylmaleate. (R)-2-Methylmalate <=> 2-Methylmaleate + H2O (R03896, EC 4.2.1.35). Catalysed by 3-isopropylmalate/(R)-2-methylmalate dehydratase large subunit: leuC; 3-isopropylmalate/(R)-2-methylmalate dehydratase small subunit: leuD.
Step 3: 2-Methylmaleate => D-erythro-3-Methylmalate. 2-Methylmaleate + H2O <=> D-erythro-3-Methylmalate (R03898, EC 4.2.1.35). Catalysed by 3-isopropylmalate/(R)-2-methylmalate dehydratase large subunit: leuC; 3-isopropylmalate/(R)-2-methylmalate dehydratase small subunit: leuD.
Step 4: D-erythro-3-Methylmalate => 2-Oxobutanoate. 2-Oxobutanoate + CO2 + NADH + H+ <=> D-erythro-3-Methylmalate + NAD+ (R00994, EC 1.1.1.85). Catalysed by 3-isopropylmalate dehydrogenase: leuB.

[Further reactions]
* L-Threonine => 2-Oxobutanoate. L-Threonine <=> 2-Oxobutanoate + Ammonia (R00996, EC 4.3.1.19). Catalysed by threonine dehydratase: CSE16_01030, CSE16_02110.
* 3-Methyl-2-oxobutanoic acid => L-Valine. L-Valine + H2O + NAD+ <=> 3-Methyl-2-oxobutanoic acid + Ammonia + NADH + H+ (R01434, EC 1.4.1.9). Catalysed by leucine dehydrogenase: CSE16_13180.
* (S)-3-Methyl-2-oxopentanoic acid => L-Isoleucine. L-Isoleucine + NAD+ + H2O <=> (S)-3-Methyl-2-oxopentanoic acid + Ammonia + NADH + H+ (R02196, EC 1.4.1.9). Catalysed by leucine dehydrogenase: CSE16_13180.
* L-Leucine <=> 4-Methyl-2-oxopentanoate. L-Leucine + H2O + NAD+ <=> 4-Methyl-2-oxopentanoate + Ammonia + NADH + H+ (R01088, EC 1.4.1.9). Catalysed by leucine dehydrogenase: CSE16_13180.
* L-Leucine <=> 4-Methyl-2-oxopentanoate. L-Leucine + 2-Oxoglutarate <=> 4-Methyl-2-oxopentanoate + L-Glutamate (R01090, EC 2.6.1.42). Catalysed by branched-chain amino acid aminotransferase: CSE16_05430.

[Modules complete in this genome]
* Valine/isoleucine biosynthesis, pyruvate => valine / 2-oxobutanoate => isoleucine (M00019)
* Isoleucine biosynthesis, threonine => 2-oxobutanoate => isoleucine (M00570)
* Leucine biosynthesis, 2-oxoisovalerate => 2-oxoisocaproate (M00432)
